Pathway: Peptidoglycan biosynthesis - Stackebrandtia nassauensis
KEGG pathway sna00550
Organism: Stackebrandtia nassauensis (Prokaryotes > Bacteria > Actinomycetota > Stackebrandtia)
Projected from a reference pathway through KEGG orthologs, so not all of it need apply to this organism.
Class: Metabolism > Glycan biosynthesis and metabolism

Peptidoglycan is a macromolecule made of long aminosugar strands cross-linked by short peptides. It forms the cell wall in bacteria surrounding the cytoplasmic membrane. The glycan strands are typically comprised of repeating N-acetylglucosamine (GlcNAc) and N-acetylmuramic acid (MurNAc) disaccharides. Each MurNAc is linked to a peptide of three to five amino acid residues. Disaccharide subunits are first assembled on the cytoplasmic side of the bacterial membrane on a polyisoprenoid anchor (lipid I and II). Polymerization of disaccharide subunits by transglycosylases and cross-linking of glycan strands by transpeptidases occur on the other side of the membrane. Bacterial cell wall biosynthesis inhibitors form a major class of antibiotics.

## Reactions
  UDP-N-acetyl-alpha-D-glucosamine => UDP-N-acetyl-3-(1-carboxyvinyl)-D-glucosamine. Phosphoenolpyruvate + UDP-N-acetyl-alpha-D-glucosamine <=> UDP-N-acetyl-3-(1-carboxyvinyl)-D-glucosamine + Orthophosphate (R00660, EC 2.5.1.7). Catalysed by UDP-N-acetylglucosamine 1-carboxyvinyltransferase: Snas_3182, Snas_4149.
  UDP-N-acetyl-3-(1-carboxyvinyl)-D-glucosamine => UDP-N-acetylmuramate. UDP-N-acetylmuramate + NAD+ <=> UDP-N-acetyl-3-(1-carboxyvinyl)-D-glucosamine + NADH + H+ (R03191, EC 1.3.1.98). Catalysed by UDP-N-acetylmuramate dehydrogenase: Snas_5639.
  UDP-N-acetylmuramate => UDP-N-acetylmuramoyl-L-alanine. ATP + UDP-N-acetylmuramate + L-Alanine <=> ADP + Orthophosphate + UDP-N-acetylmuramoyl-L-alanine (R03193, EC 6.3.2.8). Catalysed by UDP-N-acetylmuramate--alanine ligase: Snas_4010.
  UDP-N-acetylmuramoyl-L-alanine => UDP-N-acetylmuramoyl-L-alanyl-D-glutamate. ATP + UDP-N-acetylmuramoyl-L-alanine + D-Glutamate <=> ADP + Orthophosphate + UDP-N-acetylmuramoyl-L-alanyl-D-glutamate (R02783, EC 6.3.2.9). Catalysed by UDP-N-acetylmuramoylalanine--D-glutamate ligase: Snas_4013.
  UDP-N-acetylmuramoyl-L-alanyl-gamma-D-glutamyl-L-lysine + D-Alanyl-D-alanine => UDPMurNAc(oyl-L-Ala-D-gamma-Glu-L-Lys-D-Ala-D-Ala). ATP + UDP-N-acetylmuramoyl-L-alanyl-gamma-D-glutamyl-L-lysine + D-Alanyl-D-alanine <=> ADP + Orthophosphate + UDPMurNAc(oyl-L-Ala-D-gamma-Glu-L-Lys-D-Ala-D-Ala) (R04573, EC 6.3.2.10). Catalysed by UDP-N-acetylmuramoyl-tripeptide--D-alanyl-D-alanine ligase: Snas_4015, Snas_5354.
  UDPMurNAc(oyl-L-Ala-D-gamma-Glu-L-Lys-D-Ala-D-Ala) + di-trans,poly-cis-Undecaprenyl phosphate => MurAc(oyl-L-Ala-D-gamma-Glu-L-Lys-D-Ala-D-Ala)-diphospho-undecaprenol. UDPMurNAc(oyl-L-Ala-D-gamma-Glu-L-Lys-D-Ala-D-Ala) + di-trans,poly-cis-Undecaprenyl phosphate <=> UMP + MurAc(oyl-L-Ala-D-gamma-Glu-L-Lys-D-Ala-D-Ala)-diphospho-undecaprenol (R05629, EC 2.7.8.13). Catalysed by phospho-N-acetylmuramoyl-pentapeptide-transferase: Snas_4014, Snas_4996.
  MurAc(oyl-L-Ala-D-gamma-Glu-L-Lys-D-Ala-D-Ala)-diphospho-undecaprenol => Undecaprenyl-diphospho-N-acetylmuramoyl-(N-acetylglucosamine)-L-alanyl-gamma-D-glutamyl-L-lysyl-D-alanyl-D-alanine. MurAc(oyl-L-Ala-D-gamma-Glu-L-Lys-D-Ala-D-Ala)-diphospho-undecaprenol + UDP-N-acetyl-alpha-D-glucosamine <=> Undecaprenyl-diphospho-N-acetylmuramoyl-(N-acetylglucosamine)-L-alanyl-gamma-D-glutamyl-L-lysyl-D-alanyl-D-alanine + UDP (R05662, EC 2.4.1.227). Catalysed by UDP-N-acetylglucosamine--N-acetylmuramyl-(pentapeptide) pyrophosphoryl-undecaprenol N-acetylglucosamine transferase: Snas_4011.
  Undecaprenyl-diphospho-N-acetylmuramoyl-(N-acetylglucosamine)-L-alanyl-gamma-D-glutamyl-L-lysyl-D-alanyl-D-alanine => Undecaprenyl-diphospho-N-acetylmuramoyl-(N-acetylglucosamine)-L-alanyl-D-isoglutaminyl-L-lysyl-D-alanyl-D-alanine. ATP + Undecaprenyl-diphospho-N-acetylmuramoyl-(N-acetylglucosamine)-L-alanyl-gamma-D-glutamyl-L-lysyl-D-alanyl-D-alanine + Ammonia <=> ADP + Orthophosphate + Undecaprenyl-diphospho-N-acetylmuramoyl-(N-acetylglucosamine)-L-alanyl-D-isoglutaminyl-L-lysyl-D-alanyl-D-alanine (R05030, EC 6.3.5.13). Catalysed by lipid II isoglutaminyl synthase (glutamine-hydrolysing): Snas_2660; lipid II isoglutaminyl synthase (glutamine-hydrolysing): Snas_2661.
  UDP-N-acetylmuramoyl-L-alanyl-D-glutamate => UDP-N-acetylmuramoyl-L-alanyl-gamma-D-glutamyl-meso-2,6-diaminopimelate. ATP + UDP-N-acetylmuramoyl-L-alanyl-D-glutamate + meso-2,6-Diaminoheptanedioate <=> ADP + Orthophosphate + UDP-N-acetylmuramoyl-L-alanyl-gamma-D-glutamyl-meso-2,6-diaminopimelate (R02788, EC 6.3.2.13). Catalysed by UDP-N-acetylmuramoyl-L-alanyl-D-glutamate--2,6-diaminopimelate ligase: Snas_4016.
  UDP-N-acetylmuramoyl-L-alanyl-gamma-D-glutamyl-meso-2,6-diaminopimelate + D-Alanyl-D-alanine => UDP-N-acetylmuramoyl-L-alanyl-D-glutamyl-6-carboxy-L-lysyl-D-alanyl-D-alanine. ATP + UDP-N-acetylmuramoyl-L-alanyl-gamma-D-glutamyl-meso-2,6-diaminopimelate + D-Alanyl-D-alanine <=> ADP + Orthophosphate + UDP-N-acetylmuramoyl-L-alanyl-D-glutamyl-6-carboxy-L-lysyl-D-alanyl-D-alanine (R04617, EC 6.3.2.10). Catalysed by UDP-N-acetylmuramoyl-tripeptide--D-alanyl-D-alanine ligase: Snas_4015, Snas_5354.
  UDP-N-acetylmuramoyl-L-alanyl-D-glutamyl-6-carboxy-L-lysyl-D-alanyl-D-alanine + di-trans,poly-cis-Undecaprenyl phosphate => Undecaprenyl-diphospho-N-acetylmuramoyl-L-alanyl-D-glutamyl-meso-2,6-diaminopimeloyl-D-alanyl-D-alanine. UDP-N-acetylmuramoyl-L-alanyl-D-glutamyl-6-carboxy-L-lysyl-D-alanyl-D-alanine + di-trans,poly-cis-Undecaprenyl phosphate <=> UMP + Undecaprenyl-diphospho-N-acetylmuramoyl-L-alanyl-D-glutamyl-meso-2,6-diaminopimeloyl-D-alanyl-D-alanine (R05630, EC 2.7.8.13). Catalysed by phospho-N-acetylmuramoyl-pentapeptide-transferase: Snas_4014, Snas_4996.
  Undecaprenyl-diphospho-N-acetylmuramoyl-L-alanyl-D-glutamyl-meso-2,6-diaminopimeloyl-D-alanyl-D-alanine => Undecaprenyl-diphospho-N-acetylmuramoyl-(N-acetylglucosamine)-L-alanyl-D-glutamyl-meso-2,6-diaminopimeloyl-D-alanyl-D-alanine. Undecaprenyl-diphospho-N-acetylmuramoyl-L-alanyl-D-glutamyl-meso-2,6-diaminopimeloyl-D-alanyl-D-alanine + UDP-N-acetyl-alpha-D-glucosamine <=> Undecaprenyl-diphospho-N-acetylmuramoyl-(N-acetylglucosamine)-L-alanyl-D-glutamyl-meso-2,6-diaminopimeloyl-D-alanyl-D-alanine + UDP (R05032, EC 2.4.1.227). Catalysed by UDP-N-acetylglucosamine--N-acetylmuramyl-(pentapeptide) pyrophosphoryl-undecaprenol N-acetylglucosamine transferase: Snas_4011.
  UDP-N-acetyl-3-(1-carboxyvinyl)-D-glucosamine => UDP-N-acetylmuramate. UDP-N-acetylmuramate + NADP+ <=> UDP-N-acetyl-3-(1-carboxyvinyl)-D-glucosamine + NADPH + H+ (R03192, EC 1.3.1.98). Catalysed by UDP-N-acetylmuramate dehydrogenase: Snas_5639.
  D-Alanine <=> D-Alanyl-D-alanine. ATP + 2 D-Alanine <=> ADP + Orthophosphate + D-Alanyl-D-alanine (R01150, EC 6.3.2.4). Catalysed by D-alanine-D-alanine ligase: Snas_4988, Snas_6426.
  di-trans,poly-cis-Undecaprenyl diphosphate => di-trans,poly-cis-Undecaprenyl phosphate. di-trans,poly-cis-Undecaprenyl diphosphate + H2O <=> di-trans,poly-cis-Undecaprenyl phosphate + Orthophosphate (R05627, EC 3.6.1.27). Catalysed by undecaprenyl-diphosphatase: Snas_4503.

## Other genes on the map
  Snas_1386: D-alanyl-D-alaninecarboxypeptidase/D-alanyl-D-alanine-endopeptidase [K07259; EC 3.4.16.4, 3.4.21.-]
  Snas_2665: Peptidoglycan glycosyltransferase [K03587; EC 3.4.16.4]
  Snas_3512: beta-lactamase [K21469; EC 3.4.16.4]
  Snas_4012: cell cycle protein [K03588; EC 2.4.99.28]
  Snas_5359: peptidase M15B and M15C DD-carboxypeptidase VanY/endolysin [K07260; EC 3.4.17.14]
  Snas_6027: peptidase M15B and M15C DD-carboxypeptidase VanY/endolysin [K07260; EC 3.4.17.14]
  Snas_6229: D-alanyl-D-alaninecarboxypeptidase/D-alanyl-D-alanine-endopeptidase [K07259; EC 3.4.16.4, 3.4.21.-]
  Snas_6473: penicillin-binding protein transpeptidase [K05364]
  Snas_6474: peptidoglycan glycosyltransferase [K03588; EC 2.4.99.28]

## Compounds on the reference map, across all species
UDP-N-acetyl-alpha-D-glucosamine; D-Alanine; trans,trans-Farnesyl diphosphate; UDP-N-acetylmuramoyl-L-alanyl-D-glutamate; D-Alanyl-D-alanine; UDP-N-acetylmuramate; UDP-N-acetylmuramoyl-L-alanine; di-trans,poly-cis-Undecaprenyl diphosphate; UDP-N-acetyl-3-(1-carboxyvinyl)-D-glucosamine; UDPMurNAc(oyl-L-Ala-D-gamma-Glu-L-Lys-D-Ala-D-Ala); MurAc(oyl-L-Ala-D-gamma-Glu-L-Lys-D-Ala-D-Ala)-diphospho-undecaprenol; UDP-N-acetylmuramoyl-L-alanyl-gamma-D-glutamyl-meso-2,6-diaminopimelate; UDP-N-acetylmuramoyl-L-alanyl-D-glutamyl-6-carboxy-L-lysyl-D-alanyl-D-alanine; UDP-N-acetylmuramoyl-L-alanyl-gamma-D-glutamyl-L-lysine; Undecaprenyl-diphospho-N-acetylmuramoyl-(N-acetylglucosamine)-L-alanyl-gamma-D-glutamyl-L-lysyl-D-alanyl-D-alanine; Undecaprenyl-diphospho-N-acetylmuramoyl-(N-acetylglucosamine)-L-alanyl-D-isoglutaminyl-L-lysyl-D-alanyl-D-alanine; Undecaprenyl-diphospho-N-acetylmuramoyl-(N-acetylglucosamine)-L-alanyl-D-isoglutaminyl-L-lysyl-(glycyl)5-D-alanyl-D-alanine; Crosslinked peptidoglycan; Undecaprenyl-diphospho-N-acetylmuramoyl-L-alanyl-D-glutamyl-meso-2,6-diaminopimeloyl-D-alanyl-D-alanine; Undecaprenyl-diphospho-N-acetylmuramoyl-(N-acetylglucosamine)-L-alanyl-D-glutamyl-meso-2,6-diaminopimeloyl-D-alanyl-D-alanine; Undecaprenyl-diphospho-N-acetylmuramoyl-(N-acetylglucosamine)-L-alanyl-D-isoglutaminyl-L-lysyl-(glycyl)-D-alanyl-D-alanine; Undecaprenyl-diphospho-N-acetylmuramoyl-(N-acetylglucosamine)-L-alanyl-D-isoglutaminyl-L-lysyl-(glycyl)3-D-alanyl-D-alanine; Undecaprenyl-diphospho-N-acetylmuramoyl-(N-acetylglucosamine)-L-alanyl-gamma-D-glutamyl-L-lysyl-(L-alanyl-L-alanyl)-D-alanyl-D-alanine; Undecaprenyl-diphospho-N-acetylmuramoyl-(N-acetylglucosamine)-L-alanyl-gamma-D-glutamyl-L-lysyl-(L-alanyl)-D-alanyl-D-alanine; di-trans,poly-cis-Undecaprenyl phosphate; di-trans,poly-cis-Undecaprenol; UDP-N-acetyl-alpha-D-muramoyl-L-alanyl-L-glutamate

## Related pathways
  D-Amino acid metabolism; Amino sugar and nucleotide sugar metabolism; Terpenoid backbone biosynthesis
